Reactions with no subsystem in Lactobacillus kullabergensis Biut2
Subsystem of EMBL GEMs Lactobacillus kullabergensis Biut2, a genome-scale metabolic model of Lactobacillus kullabergensis Biut2. It holds 8 reactions and 5 genes.

1. NAD(P)H-flavin oxidoreductase (FLDO), EC 1.5.1.39
   Reduced FMN + NADP+ -> FMN + H+ + NADPH  (cytosol)
   Genes: WP_045927472.1

2. 3-ketoacyl-CoA thiolase (KAT7), EC 2.3.1.9
   3-Oxohexadecanoyl-CoA + CoA -> Acetyl-CoA + Tetradecanoyl-CoA (n-C14:0CoA)  (cytosol)

3. Hydroxymethylglutaryl CoA synthase (ir) (HMGCOASi), EC 2.3.3.10
   Acetoacetyl-CoA + Acetyl-CoA + H2O -> CoA + H+ + Hydroxymethylglutaryl CoA  (cytosol)
   Genes: WP_045927757.1

4. Hydroxymethylglutaryl CoA reductase (ir) (HMGCOARi), EC 1.1.1.34
   2 H+ + 2 NADPH + Hydroxymethylglutaryl CoA -> CoA + 2 NADP+ + R Mevalonate  (cytosol)
   Genes: WP_045927756.1

5. Pyruvate synthase (POR_2)
   CoA + Pyruvate + Ferredoxin (oxidized form 4:2) <-> Acetyl-CoA + CO2 + H+ + Ferredoxin (reduced form 4:2)  (cytosol)

6. Nicotinate phosphoribosyltransferase (NCTPPRT)
   Nicotinate D-ribonucleotide + Diphosphate <-> H+ + Nicotinate + 5-Phospho-alpha-D-ribose 1-diphosphate  (cytosol)
   Genes: WP_045927645.1

7. Phosphoglycerate mutase (PGM_1), EC 5.4.2.12
   3-Phospho-D-glycerate <-> D-Glycerate 2-phosphate  (cytosol)
   Genes: WP_045928425.1

8. Biomass reaction (Growth)
   0.000215957 10-Formyltetrahydrofolate + 0.497466 L-Alanine + 0.000215957 S-Adenosyl-L-methionine + 0.286451 L-Arginine + 0.233442 L-Asparagine + 0.233442 L-Aspartate + 52.4155 ATP + 0.00504062 Calcium + 0.00504062 Chloride + 0.000557809 CoA + 9.68419e-05 Co2+ + 0.129292 CTP + 0.000686609 Cu2+ + 0.0886878 L-Cysteine + 0.0253397 DATP + 0.0261638 DCTP + 0.0261638 DGTP + 0.0253397 DTTP + 0.000215957 FAD + 0.00650293 Fe2+ + 0.00756142 Fe3+ + 0.254849 L-Glutamine + 0.254849 L-Glutamate + 0.59329 Glycine + 0.208303 GTP + 47.0666 H2O + 0.0917461 L-Histidine + 0.281354 L-Isoleucine + 0.189029 Potassium + 0.436303 L-Leucine + 0.332324 L-Lysine + 0.148832 L-Methionine + 0.00840103 Magnesium + 0.000215957 5,10-Methylenetetrahydrofolate + 0.000669178 Mn2+ + 9.68419e-05 Menaquinol 8 + 0.00177318 NAD+ + 0.000432883 NADP+ + 0.179414 L-Phenylalanine + 0.214074 L-Proline + 0.000215957 Pyridoxal 5'-phosphate + 0.000215957 Riboflavin + 0.208977 L-Serine + 0.004201 Sulfate + 0.000215957 5,6,7,8-Tetrahydrofolate + 0.000215957 Thiamine diphosphate + 0.245675 L-Threonine + 0.0550478 L-Tryptophan + 0.133541 L-Tyrosine + 0.0968419 Undecaprenyl-diphospho-N-acetylmuramoyl-(N-acetylglucosamine)-L-ala-D-glu-meso-2,6-diaminopimeloyl-D-ala-D-ala + 0.139553 UTP + 0.409798 L-Valine + 0.000330231 Zinc -> 52.2462 ADP + 52.2462 H+ + 52.242 Phosphate + 0.749462 Diphosphate  (cytosol)